Redox homeostasis > thiol-based redox regulation > thioredoxin activities > X-type thioredoxin
Musa acuminata, MapMan bin assignment (PLAZA 5.0)

Identifier: 10.4.3.4
Parent bin: Redox homeostasis > thiol-based redox regulation > thioredoxin activities

Genes assigned to this bin (1):
- Ma02_g05750
